DNA replication - Francisella cf. novicida Fx1
KEGG pathway fcf03030
Organism: Francisella cf. novicida Fx1 (Prokaryotes > Bacteria > other Gammaproteobacteria > Francisella)
Projected from a reference pathway through KEGG orthologs, so not all of it need apply to this organism.
Class: Genetic Information Processing > Replication and repair

## Genes
FNFX1_1002: DNA polymerase III epsilon subunit [K02342; EC 2.7.7.7]
FNFX1_0484: DNA polymerase III alpha subunit [K02337; EC 2.7.7.7]
FNFX1_0162: DNA polymerase III subunits gamma and tau [K02343; EC 2.7.7.7]
FNFX1_0541: DNA polymerase III delta prime subunit [K02341; EC 2.7.7.7]
FNFX1_0169: DNA polymerase III delta subunit [K02340; EC 2.7.7.7]
FNFX1_0213: DNA polymerase III (CHI subunit) protein [K02339; EC 2.7.7.7]
FNFX1_0002: DNA polymerase III beta subunit [K02338; EC 2.7.7.7]
FNFX1_0982: Replicative DNA helicase [K02314; EC 5.6.2.3]
FNFX1_0945: DNA primase [K02316; EC 2.7.7.101]
FNFX1_0116: Single-stranded DNA-binding protein [K03111]
FNFX1_1135: Ribonuclease HI [K03469; EC 3.1.26.4]
FNFX1_1336: Ribonuclease HII [K03470; EC 3.1.26.4]
FNFX1_1640: DNA polymerase I [K02335; EC 2.7.7.7]
FNFX1_1388: DNA ligase [K01972; EC 6.5.1.2]
